Organism: Boechera stricta
Source: PlantRegMap
Method: promoter scan with the factor's binding motif, no further support

Genes with the motif in their promoter (445):
Bostr.0116s0001 Bostr.0124s0016 Bostr.0124s0110 Bostr.0124s0150 Bostr.0124s0199 Bostr.0556s0035 Bostr.0556s0036 Bostr.0556s0053 Bostr.0556s0082 Bostr.0556s0087 Bostr.0556s0154 Bostr.0556s0197 Bostr.0556s0260 Bostr.0556s0261 Bostr.0556s0374 Bostr.0556s0422 Bostr.0556s0592 Bostr.0556s0603 Bostr.0556s0726 Bostr.0556s0749 Bostr.0556s0771 Bostr.0568s0063 Bostr.0568s0073 Bostr.0568s0103 Bostr.0568s0295
Bostr.0568s0359 Bostr.0568s0364 Bostr.0568s0370 Bostr.0568s0458 Bostr.0568s0474 Bostr.0597s0065 Bostr.0597s0078 Bostr.0597s0119 Bostr.0597s0146 Bostr.0597s0176 Bostr.0597s0203 Bostr.0697s0054 Bostr.0697s0064 Bostr.10040s0001 Bostr.10040s0026 Bostr.10040s0249 Bostr.10040s0308 Bostr.10040s0318 Bostr.10040s0319 Bostr.10058s0021 Bostr.10064s0031 Bostr.10089s0006 Bostr.10199s0069 Bostr.10199s0105 Bostr.10273s0072
Bostr.10273s0137 Bostr.10273s0138 Bostr.10273s0152 Bostr.10273s0175 Bostr.10273s0223 Bostr.10273s0225 Bostr.10273s0264 Bostr.10273s0313 Bostr.10273s0404 Bostr.10273s0424 Bostr.10273s0439 Bostr.10689s0032 Bostr.10689s0076 Bostr.10689s0102 Bostr.11793s0061 Bostr.11813s0001 Bostr.12302s0030 Bostr.12302s0053 Bostr.12302s0158 Bostr.12550s0001 Bostr.12659s0022 Bostr.12659s0073 Bostr.12659s0095 Bostr.12659s0152 Bostr.12659s0202
Bostr.12659s0370 Bostr.13083s0038 Bostr.13129s0035 Bostr.13129s0041 Bostr.13129s0042 Bostr.13129s0107 Bostr.13129s0157 Bostr.13129s0320 Bostr.13129s0342 Bostr.13129s0391 Bostr.13129s0400 Bostr.13129s0402 Bostr.13158s0019 Bostr.13158s0073 Bostr.13158s0097 Bostr.13158s0122 Bostr.13158s0135 Bostr.13158s0234 Bostr.13158s0350 Bostr.13175s0072 Bostr.13208s0028 Bostr.13208s0049 Bostr.13404s0039 Bostr.13404s0085 Bostr.13671s0166
Bostr.13671s0180 Bostr.13671s0246 Bostr.13671s0327 Bostr.13671s0328 Bostr.13671s0352 Bostr.13671s0376 Bostr.13671s0415 Bostr.13671s0452 Bostr.14018s0001 Bostr.14547s0005 Bostr.14547s0006 Bostr.14547s0017 Bostr.14547s0020 Bostr.1460s0013 Bostr.1460s0040 Bostr.1460s0151 Bostr.1460s0178 Bostr.15654s0017 Bostr.15654s0018 Bostr.15697s0049 Bostr.15697s0218 Bostr.15697s0243 Bostr.15774s0007 Bostr.15774s0068 Bostr.15774s0127
Bostr.15774s0191 Bostr.15774s0205 Bostr.15774s0243 Bostr.16335s0047 Bostr.17583s0001 Bostr.17584s0021 Bostr.17584s0022 Bostr.1774s0017 Bostr.17775s0029 Bostr.18351s0017 Bostr.18351s0055 Bostr.18351s0223 Bostr.18351s0262 Bostr.18351s0295 Bostr.18351s0342 Bostr.18351s0355 Bostr.18351s0379 Bostr.18473s0093 Bostr.18473s0290 Bostr.18473s0334 Bostr.18606s0001 Bostr.19046s0035 Bostr.19424s0104 Bostr.19424s0359 Bostr.19424s0386
Bostr.19424s0422 Bostr.19424s0424 Bostr.19424s0499 Bostr.19424s0622 Bostr.19424s0775 Bostr.19424s0776 Bostr.19424s0946 Bostr.19424s1079 Bostr.19424s1092 Bostr.20055s0020 Bostr.20055s0021 Bostr.20129s0036 Bostr.20129s0037 Bostr.20129s0075 Bostr.20129s0129 Bostr.20129s0137 Bostr.20129s0337 Bostr.20129s0355 Bostr.20129s0376 Bostr.2021s0006 Bostr.2021s0014 Bostr.2021s0047 Bostr.2021s0057 Bostr.2021s0066 Bostr.2021s0088
Bostr.2021s0108 Bostr.20505s0029 Bostr.20505s0140 Bostr.20505s0141 Bostr.20903s0074 Bostr.20903s0192 Bostr.20903s0194 Bostr.21132s0015 Bostr.2128s0029 Bostr.2128s0030 Bostr.2128s0048 Bostr.2128s0069 Bostr.2128s0150 Bostr.21554s0013 Bostr.22157s0012 Bostr.22157s0027 Bostr.22157s0082 Bostr.22157s0117 Bostr.22252s0111 Bostr.22252s0123 Bostr.22252s0136 Bostr.22252s0248 Bostr.22252s0308 Bostr.23794s0009 Bostr.23794s0022
Bostr.23794s0145 Bostr.23794s0184 Bostr.23794s0278 Bostr.23794s0380 Bostr.23794s0499 Bostr.23794s0507 Bostr.23794s0590 Bostr.23794s0659 Bostr.23794s0772 Bostr.24399s0037 Bostr.24399s0040 Bostr.24399s0061 Bostr.24513s0030 Bostr.24513s0128 Bostr.24513s0148 Bostr.25219s0074 Bostr.25219s0118 Bostr.25219s0146 Bostr.25219s0180 Bostr.25219s0219 Bostr.25219s0349 Bostr.25219s0452 Bostr.25375s0018 Bostr.25463s0053 Bostr.25463s0247
Bostr.25463s0359 Bostr.25463s0392 Bostr.25525s0001 Bostr.25542s0044 Bostr.25542s0163 Bostr.2570s0187 Bostr.2570s0188 Bostr.2570s0206 Bostr.2570s0207 Bostr.2570s0219 Bostr.2570s0220 Bostr.2570s0254 Bostr.2570s0261 Bostr.2570s0327 Bostr.25849s0019 Bostr.25993s0076 Bostr.25993s0230 Bostr.25993s0277 Bostr.25993s0284 Bostr.25993s0423 Bostr.25993s0578 Bostr.26326s0007 Bostr.26326s0048 Bostr.26326s0125 Bostr.26326s0175
Bostr.26527s0115 Bostr.26527s0222 Bostr.26527s0310 Bostr.26527s0386 Bostr.26527s0456 Bostr.26527s0467 Bostr.26675s0003 Bostr.26675s0069 Bostr.26675s0177 Bostr.26675s0328 Bostr.26675s0379 Bostr.26675s0433 Bostr.26833s0003 Bostr.26833s0080 Bostr.26833s0248 Bostr.26833s0316 Bostr.26833s0373 Bostr.26833s0379 Bostr.26833s0491 Bostr.26833s0647 Bostr.26833s0799 Bostr.26833s0838 Bostr.26833s0884 Bostr.26833s0904 Bostr.26959s0033
Bostr.26959s0078 Bostr.26959s0370 Bostr.27299s0001 Bostr.27895s0035 Bostr.27895s0042 Bostr.27895s0109 Bostr.27895s0155 Bostr.27991s0028 Bostr.27991s0033 Bostr.27991s0082 Bostr.27991s0091 Bostr.27991s0161 Bostr.27991s0184 Bostr.28625s0222 Bostr.29027s0002 Bostr.2902s0035 Bostr.2902s0037 Bostr.2902s0038 Bostr.2902s0200 Bostr.2902s0203 Bostr.2902s0205 Bostr.2902s0336 Bostr.29044s0028 Bostr.29044s0042 Bostr.29044s0088
Bostr.29223s0005 Bostr.29223s0031 Bostr.29223s0079 Bostr.29223s0080 Bostr.29223s0093 Bostr.29223s0104 Bostr.29246s0029 Bostr.29246s0043 Bostr.29246s0047 Bostr.29344s0009 Bostr.29505s0026 Bostr.29514s0007 Bostr.29514s0020 Bostr.29827s0034 Bostr.29827s0044 Bostr.29827s0119 Bostr.29827s0151 Bostr.29827s0207 Bostr.29827s0250 Bostr.29827s0296 Bostr.2983s0026 Bostr.2983s0121 Bostr.2983s0125 Bostr.2983s0201 Bostr.2983s0213
Bostr.30057s0045 Bostr.30057s0082 Bostr.30057s0083 Bostr.30057s0093 Bostr.30201s0001 Bostr.30201s0002 Bostr.30222s0001 Bostr.30275s0056 Bostr.30275s0109 Bostr.30275s0251 Bostr.30275s0300 Bostr.30275s0325 Bostr.30275s0447 Bostr.30287s0001 Bostr.3148s0065 Bostr.3148s0124 Bostr.3148s0198 Bostr.3288s0124 Bostr.3288s0138 Bostr.3288s0147 Bostr.3288s0179 Bostr.3359s0070 Bostr.3359s0108 Bostr.3359s0127 Bostr.3359s0131
Bostr.3640s0057 Bostr.3640s0118 Bostr.3640s0170 Bostr.3877s0022 Bostr.3877s0023 Bostr.3877s0051 Bostr.4485s0001 Bostr.4965s0001 Bostr.5022s0053 Bostr.5022s0061 Bostr.5224s0023 Bostr.5252s0001 Bostr.5325s0010 Bostr.5325s0047 Bostr.5325s0063 Bostr.5325s0082 Bostr.5325s0096 Bostr.5325s0146 Bostr.5763s0013 Bostr.5763s0014 Bostr.5763s0053 Bostr.5763s0054 Bostr.6153s0001 Bostr.6251s0026 Bostr.6251s0161
Bostr.6251s0162 Bostr.6773s0007 Bostr.6864s0004 Bostr.6864s0010 Bostr.6864s0015 Bostr.6864s0052 Bostr.6864s0128 Bostr.6864s0217 Bostr.6864s0228 Bostr.7128s0099 Bostr.7128s0113 Bostr.7128s0114 Bostr.7128s0131 Bostr.7128s0137 Bostr.7128s0331 Bostr.7128s0337 Bostr.7128s0338 Bostr.7128s0345 Bostr.7128s0413 Bostr.7128s0445 Bostr.7128s0457 Bostr.7128s0476 Bostr.7128s0477 Bostr.7128s0514 Bostr.7128s0553
Bostr.7128s0687 Bostr.7200s0005 Bostr.7200s0029 Bostr.7200s0115 Bostr.7200s0117 Bostr.7200s0169 Bostr.7200s0185 Bostr.7305s0021 Bostr.7305s0022 Bostr.7305s0023 Bostr.7867s0001 Bostr.7867s0029 Bostr.7867s0045 Bostr.7867s0072 Bostr.7867s0152 Bostr.7867s0512 Bostr.7867s0616 Bostr.7867s0628 Bostr.7867s0749 Bostr.7867s0818 Bostr.7867s0826 Bostr.7867s0844 Bostr.7867s0919 Bostr.7867s0966 Bostr.7867s1012
Bostr.7867s1034 Bostr.7867s1392 Bostr.7867s1396 Bostr.7867s1452 Bostr.7867s1576 Bostr.7867s1580 Bostr.7867s1597 Bostr.7903s0081 Bostr.8169s0018 Bostr.8169s0020 Bostr.8819s0091 Bostr.8819s0121 Bostr.9345s0030 Bostr.9345s0038 Bostr.9600s0010 Bostr.9600s0017 Bostr.9638s0046 Bostr.9638s0111 Bostr.9669s0001 Bostr.9928s0006

Regulon: Bostr.23794s0238 targets
